D-tagatose 6-phosphate degradation in Blautia hydrogenotrophica DSM 10507

Class: Carbohydrate metabolism. Proteins placed by automatic annotation (unreviewed entries).

Sub-pathway: D-glyceraldehyde 3-phosphate and glycerone phosphate from D-tagatose 6-phosphate
Step 1 of 2: tagatose-6-phosphate kinase (EC 2.7.1.144). Genes: RUMHYD_00278 (C0CHG4), RUMHYD_01239 (C0CK69)
  D-tagatofuranose 6-phosphate + ATP = D-tagatofuranose 1,6-bisphosphate + ADP + H(+) [RHEA:12420]
